One subsystem of 293424.17 (emmamglass/bacterialvaginosis_interactions), a genome-scale metabolic model of uncultured Gardnerella sp.: 3 reactions and 3 genes.
The model file names no subsystems; reactions are grouped by the subsystem or pathway that their identifiers have in BiGG, VMH, KEGG or MetaCyc, so a group may be only a fragment of its pathway.
Identifiers like gva:HMPREF0424_0623 are KEGG genes, often of other species, which seem to stand in for this genome's matching genes.

reaction | equation | compartment | EC | gene rule | PMID
ATP:propanoate phosphotransferase | Propionate + ATP ⇌ Propionyl phosphate + ADP | cytosol | 2.7.2.1, 2.7.2.15 | gva:HMPREF0424_0623 | -
PTAALT-RXN | Phosphate + Propionyl-CoA ⇌ CoA + Propionyl phosphate | cytosol | 2.3.1.-, 2.3.1.222, 2.3.1.8 | gva:HMPREF0424_0624 | -
2-Oxobutanoate formate lyase | CoA + 2-Oxobutyrate ⇌ Propionyl-CoA + Formate | cytosol | 2.3.1.-, 2.3.1.54 | gvg:HMPREF0421_20633 | -

Subsystem: Propanoate metabolism